# Solute transport > primary active transport > P-type ATPase superfamily > P5 family

Organism: Hordeum vulgare
Source: MapMan bin assignment (PLAZA 5.0)

Solute transport > primary active transport > P-type ATPase superfamily > P5 family > P5-type cation-transporting ATPase (MIA) (1):
Horvu_MOREX_1H01G389900

Identifier: 24.1.2.5
Parent bin: Solute transport > primary active transport > P-type ATPase superfamily
Child terms with annotated genes: Solute transport > primary active transport > P-type ATPase superfamily > P5 family > P5-type cation-transporting ATPase (MIA) (1)
